Protein homeostasis > proteolysis > serine-type peptidase activities > S54-class protease (RBL))
Tarenaya hassleriana, MapMan bin assignment (PLAZA 5.0)

Identifier: 19.4.2.6
Parent bin: Protein homeostasis > proteolysis > serine-type peptidase activities

Genes assigned to this bin (21):
- THA.LOC104806561
- THA.LOC104803815
- THA.LOC104814328
- THA.LOC104808039
- THA.LOC104827404
- THA.LOC104802817
- THA.LOC104803258
- THA.LOC104801878
- THA.LOC104805524
- THA.LOC104815054
- THA.LOC104823866
- THA.LOC104809418
- THA.LOC104824752
- THA.LOC104802315
- THA.LOC104818031
- THA.LOC104808114
- THA.LOC104809877
- THA.LOC104815533
- THA.LOC104821816
- THA.LOC104815787
- THA.LOC104824396
